# Fatty acid biosynthesis - Sphingobacterium psychroaquaticum
KEGG pathway spsc00061
Organism: Sphingobacterium psychroaquaticum (Prokaryotes > Bacteria > Bacteroidota > Sphingobacterium)
Projected from a reference pathway through KEGG orthologs, so not all of it need apply to this organism.
Class: Metabolism > Lipid metabolism

## Fatty acid biosynthesis, elongation (module M00083, complete in this genome)
(1) Acetyl-[acyl-carrier protein] + Malonyl-[acyl-carrier protein] => Acetoacetyl-[acp]. Acetyl-[acyl-carrier protein] + Malonyl-[acyl-carrier protein] <=> Acetoacetyl-[acp] + CO2 + Acyl-carrier protein (R04355, EC 2.3.1.179). Catalysed by 3-oxoacyl-[acyl-carrier-protein] synthase II: fabF (E2P86_02005).
(2) Acetoacetyl-[acp] <=> (3R)-3-Hydroxybutanoyl-[acyl-carrier protein]. (3R)-3-Hydroxybutanoyl-[acyl-carrier protein] + NADP+ <=> Acetoacetyl-[acp] + NADPH + H+ (R04533, EC 1.1.1.100). Catalysed by 3-oxoacyl-[acyl-carrier protein] reductase: E2P86_10805, fabG (E2P86_11825).
(3) (3R)-3-Hydroxybutanoyl-[acyl-carrier protein] <=> But-2-enoyl-[acyl-carrier protein]. (3R)-3-Hydroxybutanoyl-[acyl-carrier protein] <=> But-2-enoyl-[acyl-carrier protein] + H2O (R04428, EC 4.2.1.59). Catalysed by UDP-3-O-[3-hydroxymyristoyl] N-acetylglucosamine deacetylase / 3-hydroxyacyl-[acyl-carrier-protein] dehydratase: E2P86_16160.
(4) But-2-enoyl-[acyl-carrier protein] <=> Butyryl-[acp]. Butyryl-[acp] + NAD+ <=> But-2-enoyl-[acyl-carrier protein] + NADH + H+ (R04429, EC 1.3.1.9). Catalysed by enoyl-[acyl-carrier protein] reductase / trans-2-enoyl-CoA reductase (NAD+): E2P86_12825.
(5) Butyryl-[acp] + Malonyl-[acyl-carrier protein] => 3-Oxohexanoyl-[acp]. Butyryl-[acp] + Malonyl-[acyl-carrier protein] <=> 3-Oxohexanoyl-[acp] + CO2 + Acyl-carrier protein (R04952, EC 2.3.1.179). Catalysed by 3-oxoacyl-[acyl-carrier-protein] synthase II: fabF.
(6) 3-Oxohexanoyl-[acp] <=> (3R)-3-Hydroxyhexanoyl-[acyl-carrier protein]. (3R)-3-Hydroxyhexanoyl-[acyl-carrier protein] + NADP+ <=> 3-Oxohexanoyl-[acp] + NADPH + H+ (R04953, EC 1.1.1.100). Catalysed by 3-oxoacyl-[acyl-carrier protein] reductase: E2P86_10805, fabG.
(7) (3R)-3-Hydroxyhexanoyl-[acyl-carrier protein] <=> trans-Hex-2-enoyl-[acp]. (3R)-3-Hydroxyhexanoyl-[acyl-carrier protein] <=> trans-Hex-2-enoyl-[acp] + H2O (R04954, EC 4.2.1.59). Catalysed by UDP-3-O-[3-hydroxymyristoyl] N-acetylglucosamine deacetylase / 3-hydroxyacyl-[acyl-carrier-protein] dehydratase: E2P86_16160.
(8) trans-Hex-2-enoyl-[acp] <=> Hexanoyl-[acp]. Hexanoyl-[acp] + NAD+ <=> trans-Hex-2-enoyl-[acp] + NADH + H+ (R04955, EC 1.3.1.9). Catalysed by enoyl-[acyl-carrier protein] reductase / trans-2-enoyl-CoA reductase (NAD+): E2P86_12825.
(9) Hexanoyl-[acp] + Malonyl-[acyl-carrier protein] => 3-Oxooctanoyl-[acp]. Hexanoyl-[acp] + Malonyl-[acyl-carrier protein] <=> 3-Oxooctanoyl-[acp] + CO2 + Acyl-carrier protein (R04957, EC 2.3.1.179). Catalysed by 3-oxoacyl-[acyl-carrier-protein] synthase II: fabF.
(10) 3-Oxooctanoyl-[acp] <=> (3R)-3-Hydroxyoctanoyl-[acyl-carrier protein]. (3R)-3-Hydroxyoctanoyl-[acyl-carrier protein] + NADP+ <=> 3-Oxooctanoyl-[acp] + NADPH + H+ (R04536, EC 1.1.1.100). Catalysed by 3-oxoacyl-[acyl-carrier protein] reductase: E2P86_10805, fabG.
(11) (3R)-3-Hydroxyoctanoyl-[acyl-carrier protein] <=> trans-Oct-2-enoyl-[acp]. (3R)-3-Hydroxyoctanoyl-[acyl-carrier protein] <=> trans-Oct-2-enoyl-[acp] + H2O (R04537, EC 4.2.1.59). Catalysed by UDP-3-O-[3-hydroxymyristoyl] N-acetylglucosamine deacetylase / 3-hydroxyacyl-[acyl-carrier-protein] dehydratase: E2P86_16160.
(12) trans-Oct-2-enoyl-[acp] <=> Octanoyl-[acp]. Octanoyl-[acp] + NAD+ <=> trans-Oct-2-enoyl-[acp] + NADH + H+ (R04958, EC 1.3.1.9). Catalysed by enoyl-[acyl-carrier protein] reductase / trans-2-enoyl-CoA reductase (NAD+): E2P86_12825.
(13) Octanoyl-[acp] + Malonyl-[acyl-carrier protein] => 3-Oxodecanoyl-[acp]. Octanoyl-[acp] + Malonyl-[acyl-carrier protein] <=> 3-Oxodecanoyl-[acp] + CO2 + Acyl-carrier protein (R04960, EC 2.3.1.179). Catalysed by 3-oxoacyl-[acyl-carrier-protein] synthase II: fabF.
(14) 3-Oxodecanoyl-[acp] <=> (3R)-3-Hydroxydecanoyl-[acyl-carrier protein]. (3R)-3-Hydroxydecanoyl-[acyl-carrier protein] + NADP+ <=> 3-Oxodecanoyl-[acp] + NADPH (R04534, EC 1.1.1.100). Catalysed by 3-oxoacyl-[acyl-carrier protein] reductase: E2P86_10805, fabG.
(15) (3R)-3-Hydroxydecanoyl-[acyl-carrier protein] <=> trans-Dec-2-enoyl-[acp]. (3R)-3-Hydroxydecanoyl-[acyl-carrier protein] <=> trans-Dec-2-enoyl-[acp] + H2O (R04535, EC 4.2.1.59). Catalysed by UDP-3-O-[3-hydroxymyristoyl] N-acetylglucosamine deacetylase / 3-hydroxyacyl-[acyl-carrier-protein] dehydratase: E2P86_16160.
(16) trans-Dec-2-enoyl-[acp] <=> Decanoyl-[acp]. Decanoyl-[acp] + NAD+ <=> trans-Dec-2-enoyl-[acp] + NADH + H+ (R04961, EC 1.3.1.9). Catalysed by enoyl-[acyl-carrier protein] reductase / trans-2-enoyl-CoA reductase (NAD+): E2P86_12825.
(17) Decanoyl-[acp] + Malonyl-[acyl-carrier protein] => 3-Oxododecanoyl-[acp]. Decanoyl-[acp] + Malonyl-[acyl-carrier protein] <=> 3-Oxododecanoyl-[acp] + CO2 + Acyl-carrier protein (R04963, EC 2.3.1.179). Catalysed by 3-oxoacyl-[acyl-carrier-protein] synthase II: fabF.
(18) 3-Oxododecanoyl-[acp] <=> (3R)-3-Hydroxydodecanoyl-[acyl-carrier protein]. (3R)-3-Hydroxydodecanoyl-[acyl-carrier protein] + NADP+ <=> 3-Oxododecanoyl-[acp] + NADPH + H+ (R04964, EC 1.1.1.100). Catalysed by 3-oxoacyl-[acyl-carrier protein] reductase: E2P86_10805, fabG.
(19) (3R)-3-Hydroxydodecanoyl-[acyl-carrier protein] <=> trans-Dodec-2-enoyl-[acp]. (3R)-3-Hydroxydodecanoyl-[acyl-carrier protein] <=> trans-Dodec-2-enoyl-[acp] + H2O (R04965, EC 4.2.1.59). Catalysed by UDP-3-O-[3-hydroxymyristoyl] N-acetylglucosamine deacetylase / 3-hydroxyacyl-[acyl-carrier-protein] dehydratase: E2P86_16160.
(20) trans-Dodec-2-enoyl-[acp] <=> Dodecanoyl-[acyl-carrier protein]. Dodecanoyl-[acyl-carrier protein] + NAD+ <=> trans-Dodec-2-enoyl-[acp] + NADH + H+ (R04724, EC 1.3.1.9). Catalysed by enoyl-[acyl-carrier protein] reductase / trans-2-enoyl-CoA reductase (NAD+): E2P86_12825.
(21) Dodecanoyl-[acyl-carrier protein] + Malonyl-[acyl-carrier protein] => 3-Oxotetradecanoyl-[acp]. Dodecanoyl-[acyl-carrier protein] + Malonyl-[acyl-carrier protein] <=> 3-Oxotetradecanoyl-[acp] + CO2 + Acyl-carrier protein (R04726, EC 2.3.1.179). Catalysed by 3-oxoacyl-[acyl-carrier-protein] synthase II: fabF.
(22) 3-Oxotetradecanoyl-[acp] <=> (3R)-3-Hydroxytetradecanoyl-[acyl-carrier protein]. (3R)-3-Hydroxytetradecanoyl-[acyl-carrier protein] + NADP+ <=> 3-Oxotetradecanoyl-[acp] + NADPH + H+ (R04566, EC 1.1.1.100). Catalysed by 3-oxoacyl-[acyl-carrier protein] reductase: E2P86_10805, fabG.
(23) (3R)-3-Hydroxytetradecanoyl-[acyl-carrier protein] <=> trans-Tetradec-2-enoyl-[acp]. (3R)-3-Hydroxytetradecanoyl-[acyl-carrier protein] <=> trans-Tetradec-2-enoyl-[acp] + H2O (R04568, EC 4.2.1.59). Catalysed by UDP-3-O-[3-hydroxymyristoyl] N-acetylglucosamine deacetylase / 3-hydroxyacyl-[acyl-carrier-protein] dehydratase: E2P86_16160.
(24) trans-Tetradec-2-enoyl-[acp] <=> Tetradecanoyl-[acp]. Tetradecanoyl-[acp] + NAD+ <=> trans-Tetradec-2-enoyl-[acp] + NADH + H+ (R04966, EC 1.3.1.9). Catalysed by enoyl-[acyl-carrier protein] reductase / trans-2-enoyl-CoA reductase (NAD+): E2P86_12825.
(25) Tetradecanoyl-[acp] + Malonyl-[acyl-carrier protein] => 3-Oxohexadecanoyl-[acp]. Tetradecanoyl-[acp] + Malonyl-[acyl-carrier protein] <=> 3-Oxohexadecanoyl-[acp] + CO2 + Acyl-carrier protein (R04968, EC 2.3.1.179). Catalysed by 3-oxoacyl-[acyl-carrier-protein] synthase II: fabF.
(26) 3-Oxohexadecanoyl-[acp] <=> (3R)-3-Hydroxypalmitoyl-[acyl-carrier protein]. (3R)-3-Hydroxypalmitoyl-[acyl-carrier protein] + NADP+ <=> 3-Oxohexadecanoyl-[acp] + NADPH + H+ (R04543, EC 1.1.1.100). Catalysed by 3-oxoacyl-[acyl-carrier protein] reductase: E2P86_10805, fabG.
(27) (3R)-3-Hydroxypalmitoyl-[acyl-carrier protein] <=> trans-Hexadec-2-enoyl-[acp]. (3R)-3-Hydroxypalmitoyl-[acyl-carrier protein] <=> trans-Hexadec-2-enoyl-[acp] + H2O (R04544, EC 4.2.1.59). Catalysed by UDP-3-O-[3-hydroxymyristoyl] N-acetylglucosamine deacetylase / 3-hydroxyacyl-[acyl-carrier-protein] dehydratase: E2P86_16160.
(28) trans-Hexadec-2-enoyl-[acp] <=> Hexadecanoyl-[acp]. Hexadecanoyl-[acp] + NAD+ <=> trans-Hexadec-2-enoyl-[acp] + NADH + H+ (R04969, EC 1.3.1.9). Catalysed by enoyl-[acyl-carrier protein] reductase / trans-2-enoyl-CoA reductase (NAD+): E2P86_12825.

## Fatty acid biosynthesis, initiation (module M00082, complete in this genome)
(1) Acetyl-CoA <=> Malonyl-CoA. ATP + Acetyl-CoA + HCO3- <=> ADP + Orthophosphate + Malonyl-CoA (R00742, EC 6.4.1.2). Catalysed by acetyl-CoA carboxylase, biotin carboxylase subunit: accC (E2P86_02585); acetyl-CoA carboxylase carboxyl transferase subunit alpha: E2P86_09590; acetyl-CoA carboxylase carboxyl transferase subunit beta: E2P86_15665; acetyl-CoA carboxylase biotin carboxyl carrier protein: accB (E2P86_02590).
(2) Malonyl-CoA => Malonyl-[acyl-carrier protein]. Malonyl-CoA + Acyl-carrier protein <=> CoA + Malonyl-[acyl-carrier protein] (R01626, EC 2.3.1.39). Catalysed by [acyl-carrier-protein] S-malonyltransferase: fabD (E2P86_00380).
(3) From the substrate of step 1: Acetyl-CoA => Acetyl-[acyl-carrier protein]. Reaction R01624. No gene is listed for this step.
(4) Acetyl-[acyl-carrier protein] + Malonyl-[acyl-carrier protein] => Acetoacetyl-[acp]. Reaction R04355 (fabF), as in step 1 of module M00083.
- Alternative to steps 3-4: Acetyl-CoA + Malonyl-[acyl-carrier protein] => Acetoacetyl-[acp]. Acetyl-CoA + Malonyl-[acyl-carrier protein] <=> Acetoacetyl-[acp] + CoA + CO2 (R10707, EC 2.3.1.180). Catalysed by 3-oxoacyl-[acyl-carrier-protein] synthase III: E2P86_02595, E2P86_03220, E2P86_04040.

## Further reactions
- Hexadecanoic acid => Palmitoyl-CoA. ATP + Hexadecanoic acid + CoA <=> AMP + Palmitoyl-CoA + Diphosphate (R01280, EC 6.2.1.3). Catalysed by long-chain-fatty-acid---CoA ligase: E2P86_13975.
- Acyl-[acyl-carrier protein] + Malonyl-[acyl-carrier protein] => 3-Oxoacyl-[acyl-carrier protein]. Acyl-[acyl-carrier protein] + Malonyl-[acyl-carrier protein] <=> 3-Oxoacyl-[acyl-carrier protein] + CO2 + Acyl-carrier protein (R02768, EC 2.3.1.179). Catalysed by 3-oxoacyl-[acyl-carrier-protein] synthase II: fabF.
- 3-Oxoacyl-[acyl-carrier protein] <=> (3R)-3-Hydroxyacyl-[acyl-carrier protein]. (3R)-3-Hydroxyacyl-[acyl-carrier protein] + NADP+ <=> 3-Oxoacyl-[acyl-carrier protein] + NADPH + H+ (R02767, EC 1.1.1.100). Catalysed by 3-oxoacyl-[acyl-carrier protein] reductase: E2P86_10805, fabG.
- (3R)-3-Hydroxyacyl-[acyl-carrier protein] <=> trans-2,3-Dehydroacyl-[acyl-carrier protein]. (3R)-3-Hydroxyacyl-[acyl-carrier protein] <=> trans-2,3-Dehydroacyl-[acyl-carrier protein] + H2O (R10208, EC 4.2.1.59). Catalysed by UDP-3-O-[3-hydroxymyristoyl] N-acetylglucosamine deacetylase / 3-hydroxyacyl-[acyl-carrier-protein] dehydratase: E2P86_16160.
- trans-2,3-Dehydroacyl-[acyl-carrier protein] <=> Acyl-[acyl-carrier protein]. Acyl-[acyl-carrier protein] + NAD+ <=> trans-2,3-Dehydroacyl-[acyl-carrier protein] + NADH + H+ (R01403, EC 1.3.1.9). Catalysed by enoyl-[acyl-carrier protein] reductase / trans-2-enoyl-CoA reductase (NAD+): E2P86_12825.
- Hexadecanoyl-[acp] + Malonyl-[acyl-carrier protein] => 3-Oxostearoyl-[acp]. Hexadecanoyl-[acp] + Malonyl-[acyl-carrier protein] <=> 3-Oxostearoyl-[acp] + Acyl-carrier protein + CO2 (R07762, EC 2.3.1.179). Catalysed by 3-oxoacyl-[acyl-carrier-protein] synthase II: fabF.
- 3-Oxostearoyl-[acp] <=> (3R)-3-Hydroxyoctadecanoyl-[acyl-carrier protein]. 3-Oxostearoyl-[acp] + NADPH + H+ <=> (3R)-3-Hydroxyoctadecanoyl-[acyl-carrier protein] + NADP+ (R07763, EC 1.1.1.100). Catalysed by 3-oxoacyl-[acyl-carrier protein] reductase: E2P86_10805, fabG.
- Octadecanoyl-[acyl-carrier protein] => Oleoyl-[acyl-carrier protein]. Octadecanoyl-[acyl-carrier protein] + 2 Reduced ferredoxin + Oxygen + 2 H+ <=> Oleoyl-[acyl-carrier protein] + 2 Oxidized ferredoxin + 2 H2O (R03370, EC 1.14.19.2). Catalysed by acyl-[acyl-carrier protein] desaturase: E2P86_13705.
- Hexadecanoyl-[acp] => Hexadecenoyl-[acyl-carrier protein]. Hexadecanoyl-[acp] + 2 Reduced ferredoxin + Oxygen + 2 H+ <=> Hexadecenoyl-[acyl-carrier protein] + 2 Oxidized ferredoxin + 2 H2O (R08161, EC 1.14.19.2). Catalysed by acyl-[acyl-carrier protein] desaturase: E2P86_13705.
- Long-chain fatty acid => Long-chain acyl-CoA. ATP + Long-chain fatty acid + CoA <=> AMP + Diphosphate + Long-chain acyl-CoA (R00390, EC 6.2.1.3). Catalysed by long-chain-fatty-acid---CoA ligase: E2P86_13975.

## Compounds on the reference map, across all species
Acetyl-CoA; Malonyl-CoA; Palmitoyl-CoA; Acyl-[acyl-carrier protein]; Acyl-carrier protein; Hexadecanoic acid; Malonate; Long-chain fatty acid; 3-Oxoacyl-[acyl-carrier protein]; trans-2,3-Dehydroacyl-[acyl-carrier protein]; (9Z)-Octadecenoic acid; Oleoyl-[acyl-carrier protein]; Malonyl-[acyl-carrier protein]; (3R)-3-Hydroxyacyl-[acyl-carrier protein]; Octadecanoic acid; Decanoic acid; Dodecanoic acid; Long-chain acyl-CoA; Acetyl-[acyl-carrier protein]; Octadecanoyl-[acyl-carrier protein]; cis-Dec-3-enoyl-[acp]; But-2-enoyl-[acyl-carrier protein]; (3R)-3-Hydroxybutanoyl-[acyl-carrier protein]; (3R)-3-Hydroxydecanoyl-[acyl-carrier protein]; (3R)-3-Hydroxyoctanoyl-[acyl-carrier protein]; (3R)-3-Hydroxypalmitoyl-[acyl-carrier protein]; (3R)-3-Hydroxytetradecanoyl-[acyl-carrier protein]; Dodecanoyl-[acyl-carrier protein]; Acetoacetyl-[acp]; Butyryl-[acp]; 3-Oxohexanoyl-[acp]; (3R)-3-Hydroxyhexanoyl-[acyl-carrier protein]; trans-Hex-2-enoyl-[acp]; Hexanoyl-[acp]; 3-Oxooctanoyl-[acp]; trans-Oct-2-enoyl-[acp]; Octanoyl-[acp]; 3-Oxodecanoyl-[acp]; trans-Dec-2-enoyl-[acp]; Decanoyl-[acp]; 3-Oxododecanoyl-[acp]; (3R)-3-Hydroxydodecanoyl-[acyl-carrier protein]; trans-Dodec-2-enoyl-[acp]; 3-Oxotetradecanoyl-[acp]; trans-Tetradec-2-enoyl-[acp]; Tetradecanoyl-[acp]; 3-Oxohexadecanoyl-[acp]; trans-Hexadec-2-enoyl-[acp]; Hexadecanoyl-[acp]; Octanoic acid; Tetradecanoic acid; (9Z)-Hexadecenoic acid; 3-Oxostearoyl-[acp]; (3R)-3-Hydroxyoctadecanoyl-[acyl-carrier protein]; (2E)-Octadecenoyl-[acp]; Hexadecenoyl-[acyl-carrier protein]; Long-chain acyl-[acyl-carrier protein]; n-7 Unsaturated acyl-[acyl-carrier protein]

## Modules complete in this genome
- beta-Oxidation, acyl-CoA synthesis (M00086)
- Fatty acid biosynthesis, initiation (M00082)
- Fatty acid biosynthesis, elongation (M00083)

## Related pathways
- Citrate cycle (TCA cycle); Fatty acid degradation; Mycolic acid biosynthesis; beta-Alanine metabolism; Glycerolipid metabolism; Glycerophospholipid metabolism; Pyruvate metabolism; Lipoic acid metabolism
